Thyroid hormone biosynthesis in Nestor notabilis

Class: Hormone biosynthesis. Proteins placed by automatic annotation (unreviewed entries).

Member: NAD(P)H oxidase (H2O2-forming) (EC 1.6.3.1). Genes: N333_13579 (A0A091SYH7)
  NADPH + O2 + H(+) = H2O2 + NADP(+) [RHEA:11260]
  NADH + O2 + H(+) = H2O2 + NAD(+) [RHEA:11264]
